Rat-GEM: Androgen metabolism
Organism: Rattus norvegicus
36 reactions and 19 genes.

reaction | equation | compartment | EC | gene rule | PMID
MAR01945: cytochrome P450 (pregnenolone) | H+ + NADPH + O2 + pregnenolone => 17alpha-hydroxypregnenolone + H2O + NADP+ | endoplasmic reticulum | 1.14.14.19 | Cyp17a1 | -
MAR01960: cytochrome P450 (17alpha-hydroxypregnenolone) | 17alpha-hydroxypregnenolone + NADPH + O2 <=> acetate + dehydroepiandrosterone + H2O + NADP+ | endoplasmic reticulum | 1.14.99.- | Cyp17a1 | 7578007, 10049998
MAR01968: dehydroepiandrosterone:NAD+ oxidoreductase | dehydroepiandrosterone + NAD+ => 5-androstene-3,17-dione + H+ + NADH | endoplasmic reticulum | 1.1.1.145 | Hsd3b1 or Hsd3b2 | -
MAR01971: steroid Delta-isomerase (5-androstene-3,17-dione) | 5-androstene-3,17-dione + H+ + NAD+ => 4-androstene-3,17-dione + NADH | endoplasmic reticulum | 5.3.3.1 | Hsd3b1 or Hsd3b2 | 2243100, 9536209
MAR01974: testosterone:NADP+ 17-oxidoreductase | 4-androstene-3,17-dione + H+ + NADPH => NADP+ + testosterone | endoplasmic reticulum | 1.1.1.62, 1.1.1.64 | Hsd17b6 or Hsd17b1 or Hsd17b3 or Hsd17b7 or Hsd17b12 or Akr1c1 or Hsd17b11 | 10049998
MAR01977: dihydrotestosterone:NADP+ delta4-oxidoreductase | H+ + NADPH + testosterone => 5-alpha-dihydrotestosterone + NADP+ | endoplasmic reticulum | 1.3.1.22 | Srd5a3 or Srd5a1 or Srd5a2 | 2339109, 1944596, 9208814, 17986282, 9536209
MAR02024: 3beta-hydroxy-Delta(5)-steroid dehydrogenase (5-alpha-dihydrotestosterone) | 5-alpha-dihydrotestosterone + NADH <=> androstenediol + H+ + NAD+ | endoplasmic reticulum | 1.1.1.145 | Hsd3b1 or Hsd3b2 | 11134149, 10487690
MAR03601: Steryl-Sulfatase | 5-alpha-dihydrotestosterone + H+ + sulfate <=> 5alpha-dihydrotestosterone-sulfate + H2O | endoplasmic reticulum | 3.1.6.2 | Sts | 11886493
MAR02015: 5alpha-androstane-3,17-dione:NADP+ delta4-oxidoreductase | 4-androstene-3,17-dione + H+ + NADPH <=> 5alpha-androstane-3,17-dione + NADP+ | endoplasmic reticulum | 1.3.1.22 | Srd5a3 or Srd5a1 or Srd5a2 | -
MAR02017: Androsterone:NAD+ oxidoreductase | 5alpha-androstane-3,17-dione + H+ + NADH => androsterone + NAD+ | endoplasmic reticulum | 1.1.1.209, 1.1.1.213, 1.1.1.50 | Akr1c1 | -
MAR03603: Steryl-Sulfatase | androsterone + H+ + sulfate <=> androsterone sulfate + H2O | endoplasmic reticulum | 3.1.6.2 | Sts | 2969800
MAR02019: Androsterone:NADP+ oxidoreductase | 5alpha-androstane-3,17-dione + H+ + NADPH => androsterone + NADP+ | endoplasmic reticulum | 1.1.1.209, 1.1.1.213, 1.1.1.50 | Akr1c1 | -
MAR02020: steroid sulfatase (androsterone sulfate) | androsterone sulfate + H2O <=> androsterone + H+ + sulfate | cytosol | 3.1.6.2 | Sts | 2969800
MAR02025: steroid sulfatase (5-alpha-dihydrotestosterone) | 5-alpha-dihydrotestosterone + H+ + sulfate <=> 5alpha-dihydrotestosterone-sulfate + H2O | cytosol | 3.1.6.2 | Sts | 11886493
MAR03400: 3Beta-Hydroxy-Delta5-Steroid Dehydrogenase | androstenediol + H+ + NAD+ <=> 5-alpha-dihydrotestosterone + NADH | mitochondria | 1.1.1.145 | Hsd3b1 or Hsd3b2 | 10487690, 11134149
MAR03600: Steryl-Sulfatase | 5-alpha-dihydrotestosterone + H+ + sulfate <=> 5alpha-dihydrotestosterone-sulfate + H2O | lysosome | 3.1.6.2 | Sts | 11886493
MAR03602: Steryl-Sulfatase | androsterone + H+ + sulfate <=> androsterone sulfate + H2O | lysosome | 3.1.6.2 | Sts | 2969800
MAR01944: cytochrome P450 (pregnenolone) | H+ + NADPH + O2 + pregnenolone => 17alpha-hydroxypregnenolone + H2O + NADP+ | cytosol | 1.14.14.19 | Cyp17a1 | 10406467
MAR01958: cytochrome P450 (17alpha-hydroxypregnenolone) | 17alpha-hydroxypregnenolone + 2 H+ + 2 NADPH + O2 => acetaldehyde + dehydroepiandrosterone + 2 H2O + 2 NADP+ | cytosol | 1.14.14.32 | Cyp17a1 | 10406467, 9536209
MAR01967: dehydroepiandrosterone:NAD+ oxidoreductase | dehydroepiandrosterone + NAD+ => 5-androstene-3,17-dione + H+ + NADH | cytosol | 1.1.1.145 | Hsd3b1 or Hsd3b2 | -
MAR01970: steroid Delta-isomerase (5-androstene-3,17-dione) | 5-androstene-3,17-dione + H+ + NAD+ => 4-androstene-3,17-dione + NADH | cytosol | 5.3.3.1 | Hsd3b1 or Hsd3b2 | 2243100, 9536209
MAR01973: testosterone:NADP+ 17-oxidoreductase | 4-androstene-3,17-dione + H+ + NADPH => NADP+ + testosterone | cytosol | 1.1.1.62, 1.1.1.64 | Hsd17b6 or Hsd17b2 or Hsd17b1 or Hsd17b3 or Hsd17b7 or Akr1c1 or Hsd17b11 or Hsd17b8 | 2197970, 8547185, 8075637, 9536209, 10049998
MAR01976: dihydrotestosterone:NADP+ delta4-oxidoreductase | H+ + NADPH + testosterone => 5-alpha-dihydrotestosterone + NADP+ | cytosol | 1.3.1.22 | Srd5a3 or Srd5a1 or Srd5a2 | 2339109, 1944596, 9208814, 17986282, 9536209
MAR01978: 3beta-Hydroxysteroid:NADP+ oxidoreductase | 5-alpha-dihydrotestosterone + H+ + NADPH <=> 5alpha-androstane-3alpha,17beta-diol + NADP+ | cytosol | 1.1.1.50 | Akr1c1 | 11134149, 10487690
MAR02022: 3beta-hydroxy-Delta(5)-steroid dehydrogenase (5-alpha-dihydrotestosterone) | 5-alpha-dihydrotestosterone + NADH <=> androstenediol + H+ + NAD+ | cytosol | 1.1.1.145 | Hsd3b1 or Hsd3b2 | 11134149, 10487690
MAR02014: 5alpha-androstane-3,17-dione:NADP+ delta4-oxidoreductase | 4-androstene-3,17-dione + H+ + NADPH <=> 5alpha-androstane-3,17-dione + NADP+ | cytosol | 1.3.1.3, 1.3.99.6 | Akr1d1 | -
MAR02016: Androsterone:NAD+ oxidoreductase | 5alpha-androstane-3,17-dione + H+ + NADH => androsterone + NAD+ | cytosol | 1.1.1.209, 1.1.1.213, 1.1.1.50 | Akr1c1 | -
MAR02018: Androsterone:NADP+ oxidoreductase | 5alpha-androstane-3,17-dione + H+ + NADPH => androsterone + NADP+ | cytosol | 1.1.1.209, 1.1.1.213, 1.1.1.50 | Akr1c1 | -
MAR01969: 3'-phosphoadenylylsulfate:alcohol sulfotransferase | dehydroepiandrosterone + PAPS => dehydroepiandrosterone sulfate + H+ + PAP | cytosol | 2.8.2.4 | Sult1e1 | 7589785, 10049998
MAR01959: cytochrome P450 (17alpha-hydroxypregnenolone) | 17alpha-hydroxypregnenolone + NADPH + O2 => acetate + dehydroepiandrosterone + H2O + NADP+ | cytosol | 1.14.99.- | Cyp17a1 | 7578007, 10049998
MAR01962: sulfotransferase (17alpha-hydroxypregnenolone) | 17alpha-hydroxypregnenolone + PAPS => 17alpha-hydroxypregnenolone sulfate + H+ + PAP | cytosol | 2.8.2.2 | Sult2b1 | 1606923, 10049998
MAR01963: steroid sulfatase (17alpha-hydroxypregnenolone sulfate) | 17alpha-hydroxypregnenolone sulfate + H2O => 17alpha-hydroxypregnenolone + H+ + sulfate | cytosol | 3.1.6.2 | Sts | 1606923, 10049998
MAR01982: 17alpha-Hydroxypregnenolone:NAD+ 3-oxidoreductase | 17alpha-hydroxypregnenolone + NAD+ => H+ + NADH + pregn-5-ene-3,20-dione-17-ol | cytosol | 1.1.1.145 | Hsd3b1 or Hsd3b2 | 2243100, 2770297, 1944309, 12832414
MAR01983: steroid Delta-isomerase (pregn-5-ene-3,20-dione-17-ol) | pregn-5-ene-3,20-dione-17-ol => 17alpha-hydroxyprogesterone | cytosol | 5.3.3.1 | Hsd3b1 or Hsd3b2 | 2243100
MAR01952: 3'-phosphoadenylyl-sulfate:pregnenolone sulfotransferase | PAPS + pregnenolone => H+ + PAP + pregnenolone sulfate | cytosol | 2.8.2.2 | Sult2b1 | -
MAR01953: Pregnenolone-sulfate sulfohydrolase | H2O + pregnenolone sulfate => H+ + pregnenolone + sulfate | cytosol | 3.1.6.2 | Sts | 10049998, 1606923

Genes: Cyp17a1, Sult2b1, Sts, Hsd3b1, Hsd3b2, Sult1e1, Hsd17b6, Hsd17b2, Hsd17b1, Hsd17b3, Hsd17b7, Akr1c1, Hsd17b11, Hsd17b8, Hsd17b12, Srd5a3, Srd5a1, Srd5a2, Akr1d1